A KEGG organism pathway
Organism: Salipiger sp. CCB-MM3 (Prokaryotes > Bacteria > Alphaproteobacteria > Salipiger)
Derived from the reference map by orthology, which does not show that the pathway is active here.

Interactions and regulation (reference wiring, genes placed by orthology):
- AYJ57_17245 [cheA] activates AYJ57_17230 [cheY]/AYJ57_17250 [cheY] and AYJ57_17220 [cheB]/AYJ57_15870 [cheBR] by phosphorylation.
- AYJ57_17220 [cheB]/AYJ57_15870 [cheBR] activates and inhibits AYJ57_02350 [mcp] group (AYJ57_02350 [mcp], AYJ57_08700 [mcp], AYJ57_05655 [mcp], AYJ57_03210 [mcp]) by demethylation.
- AYJ57_02350 [mcp] group activates the complex of AYJ57_17240 [cheW] + AYJ57_17245 [cheA].
- AYJ57_17230 [cheY]/AYJ57_17250 [cheY] acts indirectly on the complex of AYJ57_08130 [fliN]/AYJ57_22155 [fliN] + AYJ57_22175 [fliM]/AYJ57_03735 [fliM] + AYJ57_22145 [fliG]/AYJ57_01530 [fliG].
- The complex of AYJ57_08130 [fliN]/AYJ57_22155 [fliN] + AYJ57_22175 [fliM]/AYJ57_03735 [fliM] + AYJ57_22145 [fliG]/AYJ57_01530 [fliG] acts indirectly on the complex of AYJ57_22005 [motA] + AYJ57_22035 [motB] group (AYJ57_22035 [motB], AYJ57_07790 [motB], AYJ57_09005 [motB], AYJ57_21615 [motB]).
- AYJ57_17215 [cheD] activates AYJ57_02350 [mcp] group.
- AYJ57_17235 [cheR]/AYJ57_15870 [cheBR] activates and inhibits AYJ57_02350 [mcp] group by methylation.
- AYJ57_08130 [fliN]/AYJ57_22155 [fliN] inhibits AYJ57_17230 [cheY]/AYJ57_17250 [cheY] by dephosphorylation.
- D-Ribose activates AYJ57_19945 [rbsB] group (AYJ57_19945 [rbsB], AYJ57_17605 [rbsB], AYJ57_17720 [rbsB], AYJ57_24260 [rbsB], AYJ57_24645 [rbsB]).

Genes:
- AYJ57_02350: hypothetical protein [K03406]
- AYJ57_08700: chemotaxis protein [K03406]
- AYJ57_05655: chemotaxis protein [K03406]
- AYJ57_03210: hypothetical protein [K03406]
- AYJ57_19945: ABC transporter substrate-binding protein [K10439]
- AYJ57_17605: hypothetical protein [K10439]
- AYJ57_17720: hypothetical protein [K10439]
- AYJ57_24260: hypothetical protein [K10439]
- AYJ57_24645: hypothetical protein [K10439]
- AYJ57_17245: chemotaxis protein CheA [K03407; EC 2.7.13.3]
- AYJ57_17240: chemotaxis protein CheW [K03408]
- AYJ57_17230: hypothetical protein [K03413]
- AYJ57_17250: two-component system response regulator [K03413]
- AYJ57_17220: chemotaxis protein [K03412; EC 3.1.1.61, 3.5.1.44]
- AYJ57_15870: chemotaxis protein CheB [K13924; EC 2.1.1.80, 3.1.1.61]
- AYJ57_17215: chemotaxis protein CheD [K03411; EC 3.5.1.44]
- AYJ57_17235: chemotaxis protein [K00575; EC 2.1.1.80]
- AYJ57_22145: flagellar motor protein [K02410]
- AYJ57_01530: flagellar motor switch protein FliG [K02410]
- AYJ57_22175: hypothetical protein [K02416]
- AYJ57_03735: hypothetical protein [K02416]
- AYJ57_08130: hypothetical protein [K02417]
- AYJ57_22155: flagellar motor switch protein FliN [K02417]
- AYJ57_22005: flagellar motor stator protein MotA [K02556]
- AYJ57_22035: chemotaxis protein MotB [K02557]
- AYJ57_07790: chemotaxis protein MotB [K02557]
- AYJ57_09005: flagellar motor protein [K02557]
- AYJ57_21615: hypothetical protein [K02557]

The pathway described above: Bacterial chemotaxis - Salipiger sp. CCB-MM3
KEGG pathway yan02030
Class: Cellular Processes > Cell motility

Chemotaxis is the process by which cells sense chemical gradients in their environment and then move towards more favorable conditions. In chemotaxis, events at the receptors control autophosphorylation of the CheA histidine kinase, and the phosphohistidine is the substrate for the response regulator CheY, which catalyzes the transfer of the phosphoryl group to a conserved aspartate. The resulting CheY-P can interact with the switch mechanism in the motor. This interaction causes a change in behavior, such as in direction or speed of rotation of flagella.
